Peptidoglycan biosynthesis - Sideroxydans sp. CL21
KEGG pathway side00550
Organism: Sideroxydans sp. CL21 (Prokaryotes > Bacteria > Pseudomonadota > Betaproteobacteria)
The steps and any description are KEGG's general ones. This genome's genes are matched to them by orthology.
Class: Metabolism > Glycan biosynthesis and metabolism

## Reactions
  UDP-N-acetyl-alpha-D-glucosamine => UDP-N-acetyl-3-(1-carboxyvinyl)-D-glucosamine. Phosphoenolpyruvate + UDP-N-acetyl-alpha-D-glucosamine <=> UDP-N-acetyl-3-(1-carboxyvinyl)-D-glucosamine + Orthophosphate (R00660, EC 2.5.1.7). Catalysed by UDP-N-acetylglucosamine 1-carboxyvinyltransferase: source:FIG (SIDCL21_2917).
  UDP-N-acetyl-3-(1-carboxyvinyl)-D-glucosamine => UDP-N-acetylmuramate. UDP-N-acetylmuramate + NAD+ <=> UDP-N-acetyl-3-(1-carboxyvinyl)-D-glucosamine + NADH + H+ (R03191, EC 1.3.1.98). Catalysed by UDP-N-acetylmuramate dehydrogenase: source:FIG (SIDCL21_3385).
  UDP-N-acetylmuramoyl-L-alanyl-D-glutamate => UDP-N-acetylmuramoyl-L-alanyl-gamma-D-glutamyl-meso-2,6-diaminopimelate. ATP + UDP-N-acetylmuramoyl-L-alanyl-D-glutamate + meso-2,6-Diaminoheptanedioate <=> ADP + Orthophosphate + UDP-N-acetylmuramoyl-L-alanyl-gamma-D-glutamyl-meso-2,6-diaminopimelate (R02788, EC 6.3.2.13). Catalysed by UDP-N-acetylmuramoyl-L-alanyl-D-glutamate--2,6-diaminopimelate ligase: source:FIG (SIDCL21_3392).
  UDP-N-acetyl-3-(1-carboxyvinyl)-D-glucosamine => UDP-N-acetylmuramate. UDP-N-acetylmuramate + NADP+ <=> UDP-N-acetyl-3-(1-carboxyvinyl)-D-glucosamine + NADPH + H+ (R03192, EC 1.3.1.98). Catalysed by UDP-N-acetylmuramate dehydrogenase: source:FIG.
  trans,trans-Farnesyl diphosphate => di-trans,poly-cis-Undecaprenyl diphosphate. trans,trans-Farnesyl diphosphate + 8 Isopentenyl diphosphate <=> di-trans,poly-cis-Undecaprenyl diphosphate + 8 Diphosphate (R06447, EC 2.5.1.31). Catalysed by undecaprenyl diphosphate synthase: source:FIG (SIDCL21_2022).
  di-trans,poly-cis-Undecaprenyl diphosphate => di-trans,poly-cis-Undecaprenyl phosphate. di-trans,poly-cis-Undecaprenyl diphosphate + H2O <=> di-trans,poly-cis-Undecaprenyl phosphate + Orthophosphate (R05627, EC 3.6.1.27). Catalysed by undecaprenyl-diphosphatase: source:FIG (SIDCL21_0582).

## Other genes on the map
  source:FIG (SIDCL21_2867): ID:fig|6666666.470149.peg.2867 [K07258; EC 3.4.16.4]
